Protein homeostasis > ubiquitin-proteasome system > ubiquitin-fold protein conjugation > ubiquitin conjugation (ubiquitylation) > ubiquitin-ligase E3 activities > RING-domain E3 ligase activities > RING-H2-class ligase activities
Erigeron canadensis, MapMan bin assignment (PLAZA 5.0)

Identifier: 19.2.2.1.4.3.3
Parent bin: Protein homeostasis > ubiquitin-proteasome system > ubiquitin-fold protein conjugation > ubiquitin conjugation (ubiquitylation) > ubiquitin-ligase E3 activities > RING-domain E3 ligase activities
Child terms with annotated genes: Protein homeostasis > ubiquitin-proteasome system > ubiquitin-fold protein conjugation > ubiquitin conjugation (ubiquitylation) > ubiquitin-ligase E3 activities > RING-domain E3 ligase activities > RING-H2-class ligase activities > ATL-subclass ligase (51); Protein homeostasis > ubiquitin-proteasome system > ubiquitin-fold protein conjugation > ubiquitin conjugation (ubiquitylation) > ubiquitin-ligase E3 activities > RING-domain E3 ligase activities > RING-H2-class ligase activities > BTL-subclass ligase (13); Protein homeostasis > ubiquitin-proteasome system > ubiquitin-fold protein conjugation > ubiquitin conjugation (ubiquitylation) > ubiquitin-ligase E3 activities > RING-domain E3 ligase activities > RING-H2-class ligase activities > CTL-subclass ligase (19); Protein homeostasis > ubiquitin-proteasome system > ubiquitin-fold protein conjugation > ubiquitin conjugation (ubiquitylation) > ubiquitin-ligase E3 activities > RING-domain E3 ligase activities > RING-H2-class ligase activities > ubiquitin protein ligase (BRIZ) (2); Protein homeostasis > ubiquitin-proteasome system > ubiquitin-fold protein conjugation > ubiquitin conjugation (ubiquitylation) > ubiquitin-ligase E3 activities > RING-domain E3 ligase activities > RING-H2-class ligase activities > ubiquitin protein ligase (RIN) (1); Protein homeostasis > ubiquitin-proteasome system > ubiquitin-fold protein conjugation > ubiquitin conjugation (ubiquitylation) > ubiquitin-ligase E3 activities > RING-domain E3 ligase activities > RING-H2-class ligase activities > ubiquitin protein ligase (RFI2) (2); Protein homeostasis > ubiquitin-proteasome system > ubiquitin-fold protein conjugation > ubiquitin conjugation (ubiquitylation) > ubiquitin-ligase E3 activities > RING-domain E3 ligase activities > RING-H2-class ligase activities > ubiquitin protein ligase (RIE1) (9); Protein homeostasis > ubiquitin-proteasome system > ubiquitin-fold protein conjugation > ubiquitin conjugation (ubiquitylation) > ubiquitin-ligase E3 activities > RING-domain E3 ligase activities > RING-H2-class ligase activities > ubiquitin protein ligase (BRH) (1)

Protein homeostasis > ubiquitin-proteasome system > ubiquitin-fold protein conjugation > ubiquitin conjugation (ubiquitylation) > ubiquitin-ligase E3 activities > RING-domain E3 ligase activities > RING-H2-class ligase activities > ATL-subclass ligase (51):
ECA232G1043 ECA232G1397 ECA232G3471 ECA232G3628 ECA232G3641 ECA233G0790 ECA233G1814 ECA233G2409 ECA233G2899 ECA233G3903 ECA233G6093 ECA234G0320 ECA234G1156 ECA234G2270 ECA234G3150 ECA234G3163 ECA236G1765 ECA236G2444 ECA236G2528 ECA236G3186 ECA236G3488 ECA236G4750 ECA238G0226 ECA238G0445 ECA238G1637
ECA238G2086 ECA238G2326 ECA238G3456 ECA238G3801 ECA238G3924 ECA238G4278 ECA238G4455 ECA238G4752 ECA240G1695 ECA240G2197 ECA240G2601 ECA240G4213 ECA246G0614 ECA246G0663 ECA246G1521 ECA246G3361 ECA246G3966 ECA246G4610 ECA247G2021 ECA247G2591 ECA247G2649 ECA248G0119 ECA248G0208 ECA248G1798 ECA248G2598
ECA248G3641

Protein homeostasis > ubiquitin-proteasome system > ubiquitin-fold protein conjugation > ubiquitin conjugation (ubiquitylation) > ubiquitin-ligase E3 activities > RING-domain E3 ligase activities > RING-H2-class ligase activities > BTL-subclass ligase (13):
ECA232G2710, ECA232G3286, ECA233G2569, ECA233G2881, ECA233G3056, ECA233G5770, ECA234G4598, ECA236G0689, ECA238G0972, ECA238G3198, ECA247G1556, ECA247G2727, ECA248G2066

Protein homeostasis > ubiquitin-proteasome system > ubiquitin-fold protein conjugation > ubiquitin conjugation (ubiquitylation) > ubiquitin-ligase E3 activities > RING-domain E3 ligase activities > RING-H2-class ligase activities > CTL-subclass ligase (19):
- ECA238G1542
- ECA234G0549
- ECA233G4076
- ECA234G2251
- ECA234G0105
- ECA232G0431
- ECA236G2033
- ECA240G3317
- ECA233G1385
- ECA233G0699
- ECA248G0617
- ECA233G2852
- ECA232G1066
- ECA233G1295
- ECA233G0920
- ECA247G0252
- ECA248G3044
- ECA238G1946
- ECA236G3472

Protein homeostasis > ubiquitin-proteasome system > ubiquitin-fold protein conjugation > ubiquitin conjugation (ubiquitylation) > ubiquitin-ligase E3 activities > RING-domain E3 ligase activities > RING-H2-class ligase activities > ubiquitin protein ligase (BRIZ) (2):
ECA236G0593 ECA246G0812

Protein homeostasis > ubiquitin-proteasome system > ubiquitin-fold protein conjugation > ubiquitin conjugation (ubiquitylation) > ubiquitin-ligase E3 activities > RING-domain E3 ligase activities > RING-H2-class ligase activities > ubiquitin protein ligase (RIN) (1):
ECA238G4038

Protein homeostasis > ubiquitin-proteasome system > ubiquitin-fold protein conjugation > ubiquitin conjugation (ubiquitylation) > ubiquitin-ligase E3 activities > RING-domain E3 ligase activities > RING-H2-class ligase activities > ubiquitin protein ligase (RFI2) (2):
- ECA236G0210
- ECA236G3557

Protein homeostasis > ubiquitin-proteasome system > ubiquitin-fold protein conjugation > ubiquitin conjugation (ubiquitylation) > ubiquitin-ligase E3 activities > RING-domain E3 ligase activities > RING-H2-class ligase activities > ubiquitin protein ligase (RIE1) (9):
ECA246G0856 ECA234G1402 ECA234G0199 ECA236G5145 ECA246G2018 ECA233G0137 ECA234G4212 ECA246G2474 ECA234G3692

Protein homeostasis > ubiquitin-proteasome system > ubiquitin-fold protein conjugation > ubiquitin conjugation (ubiquitylation) > ubiquitin-ligase E3 activities > RING-domain E3 ligase activities > RING-H2-class ligase activities > ubiquitin protein ligase (BRH) (1):
ECA246G4143
